Coenzyme F420 biosynthesis in Methanosalsum zhilinae DSM 4017

Class: Cofactor biosynthesis. Proteins placed by automatic annotation (unreviewed entries).

Member: coenzyme F420-1:gamma-L-glutamate ligase (EC 6.3.2.34); coenzyme F420-0:L-glutamate ligase (EC 6.3.2.31). Genes: cofE (Mzhil_1733, F7XQA6)
  oxidized coenzyme F420-1 + GTP + L-glutamate = oxidized coenzyme F420-2 + GDP + phosphate + H(+) [RHEA:30523]
  oxidized coenzyme F420-0 + GTP + L-glutamate = oxidized coenzyme F420-1 + GDP + phosphate + H(+) [RHEA:30555]
Member: 2-phospho-L-lactate guanylyltransferase (EC 2.7.7.68). Genes: cofC (Mzhil_1606, F7XPL2)
  (2S)-2-phospholactate + GTP + H(+) = (2S)-lactyl-2-diphospho-5'-guanosine + diphosphate [RHEA:63424]
Member: 2-phospho-L-lactate transferase (EC 2.7.8.28). Genes: cofD (Mzhil_1840, F7XQS1)
  (2S)-lactyl-2-diphospho-5'-guanosine + 7,8-didemethyl-8-hydroxy-5-deazariboflavin = oxidized coenzyme F420-0 + GMP + H(+) [RHEA:63444]
Other members. Genes: Mzhil_1693 (F7XQ01)
